RNA processing > RNA surveillance > mRNA deadenylation-dependent decay
Brassica oleracea, MapMan bin assignment (PLAZA 5.0)

Identifier: 16.4.2
Parent bin: RNA processing > RNA surveillance
Child terms with annotated genes: RNA processing > RNA surveillance > mRNA deadenylation-dependent decay > mRNA deadenylation (26); RNA processing > RNA surveillance > mRNA deadenylation-dependent decay > mRNA decapping complex (13); RNA processing > RNA surveillance > mRNA deadenylation-dependent decay > exoribonuclease (XRN4) (1); RNA processing > RNA surveillance > mRNA deadenylation-dependent decay > XRN4-exoribonuclease cofactor (LARP1) (2); RNA processing > RNA surveillance > mRNA deadenylation-dependent decay > mRNA decay factor (PAT1) (8); RNA processing > RNA surveillance > mRNA deadenylation-dependent decay > mRNA helicase (DHH1/DDX6) (4)

RNA processing > RNA surveillance > mRNA deadenylation-dependent decay > mRNA deadenylation (26):
BolC6t37714H, BolC4t27294H, BolC3t19266H, BolC8t47137H, BolC3t13771H, BolC6t37249H, BolC3t13797H, BolC3t19200H, BolC8t52916H, BolC9t58717H, BolC2t07327H, BolC2t06884H, BolC9t58085H, BolC4t23775H, BolC6t37712H, BolC9t58309H, BolC2t07144H, BolC4t24961H, BolC5t29351H, BolC3t13769H, BolC3t13502H, BolC6t36163H, BolC9t58132H, BolC8t50990H, BolC3t13698H,
BolC5t28803H

RNA processing > RNA surveillance > mRNA deadenylation-dependent decay > mRNA decapping complex (13):
- BolC9t59197H
- BolC3t21023H
- BolC8t47164H
- BolC3t19570H
- BolC5t34138H
- BolC4t26310H
- BolC7t42399H
- BolC4t26305H
- BolC4t26304H
- BolC4t26308H
- BolC3t13209H
- BolC5t34127H
- BolC2t06566H

RNA processing > RNA surveillance > mRNA deadenylation-dependent decay > exoribonuclease (XRN4) (1):
BolC9t55379H

RNA processing > RNA surveillance > mRNA deadenylation-dependent decay > XRN4-exoribonuclease cofactor (LARP1) (2):
- BolC2t07110H
- BolC9t58351H

RNA processing > RNA surveillance > mRNA deadenylation-dependent decay > mRNA decay factor (PAT1) (8):
BolC1t02742H, BolC1t04154H, BolC3t19134H, BolC4t24242H, BolC5t30205H, BolC5t32851H, BolC6t38177H, BolC6t40314H

RNA processing > RNA surveillance > mRNA deadenylation-dependent decay > mRNA helicase (DHH1/DDX6) (4):
BolC3t16184H, BolC4t28684H, BolC8t51193H, BolC9t52986H
